RNA processing > pre-mRNA splicing > U2-type-intron-specific major spliceosome > U1 small nuclear ribonucleoprotein particle (snRNP)
Fragaria vesca, MapMan bin assignment (PLAZA 5.0)

Identifier: 16.2.1.1
Parent bin: RNA processing > pre-mRNA splicing > U2-type-intron-specific major spliceosome
Child terms with annotated genes: RNA processing > pre-mRNA splicing > U2-type-intron-specific major spliceosome > U1 small nuclear ribonucleoprotein particle (snRNP) > protein factor (U1-70K) (1); RNA processing > pre-mRNA splicing > U2-type-intron-specific major spliceosome > U1 small nuclear ribonucleoprotein particle (snRNP) > protein factor (U1A) (1); RNA processing > pre-mRNA splicing > U2-type-intron-specific major spliceosome > U1 small nuclear ribonucleoprotein particle (snRNP) > protein factor (U1C) (1); RNA processing > pre-mRNA splicing > U2-type-intron-specific major spliceosome > U1 small nuclear ribonucleoprotein particle (snRNP) > pre-mRNA splicing regulator (DDX5) (2); RNA processing > pre-mRNA splicing > U2-type-intron-specific major spliceosome > U1 small nuclear ribonucleoprotein particle (snRNP) > accessory protein activities (9)

RNA processing > pre-mRNA splicing > U2-type-intron-specific major spliceosome > U1 small nuclear ribonucleoprotein particle (snRNP) > protein factor (U1-70K) (1):
FvH4_1g13450

RNA processing > pre-mRNA splicing > U2-type-intron-specific major spliceosome > U1 small nuclear ribonucleoprotein particle (snRNP) > protein factor (U1A) (1):
- FvH4_2g25850

RNA processing > pre-mRNA splicing > U2-type-intron-specific major spliceosome > U1 small nuclear ribonucleoprotein particle (snRNP) > protein factor (U1C) (1):
- FvH4_2g24650

RNA processing > pre-mRNA splicing > U2-type-intron-specific major spliceosome > U1 small nuclear ribonucleoprotein particle (snRNP) > pre-mRNA splicing regulator (DDX5) (2):
- FvH4_6g33220
- FvH4_5g06110

RNA processing > pre-mRNA splicing > U2-type-intron-specific major spliceosome > U1 small nuclear ribonucleoprotein particle (snRNP) > accessory protein activities (9):
FvH4_2g03330, FvH4_2g20550, FvH4_2g32680, FvH4_3g06350, FvH4_4g34570, FvH4_4g34571, FvH4_4g36700, FvH4_6g00250, FvH4_7g27480
